MapMan bin: Protein biosynthesis > translation initiation > Pre-Initiation Complex (PIC) module > eIF2 Met-tRNA binding factor activity > eIF2-GDP recycling complex (eIF2B) > component eIF2B-alpha
Species: Citrus clementina
Database: MapMan bin assignment (PLAZA 5.0)
Identifier: 17.4.1.2.3.1
Parent bin: Protein biosynthesis > translation initiation > Pre-Initiation Complex (PIC) module > eIF2 Met-tRNA binding factor activity > eIF2-GDP recycling complex (eIF2B)

Genes assigned to this bin (1):
- LOC18036286 (translation initiation factor eIF-2B subunit alpha)
